# Oxidative phosphorylation - Geobacillus stearothermophilus
KEGG pathway gse00190
Organism: Geobacillus stearothermophilus (Prokaryotes > Bacteria > Bacilli > Geobacillus)
Genes are placed on KEGG's reference pathway by orthology. The organism may not use every step.
Class: Metabolism > Energy metabolism

[Reactions]
  Succinate + Quinone => Fumarate + Hydroquinone. Quinone + Succinate <=> Hydroquinone + Fumarate (R02164, EC 1.3.5.1). Catalysed by succinate dehydrogenase flavoprotein subunit: sdhA (GT50_04830); succinate dehydrogenase iron-sulfur subunit: sdhB (GT50_04825); succinate dehydrogenase cytochrome b subunit: GT50_04835.
  Ubiquinone + NADH + H+ => Ubiquinol + NAD+. Ubiquinone + NADH + H+ + 4 H+ <=> Ubiquinol + NAD+ + 4 H+ (R11945, EC 7.1.1.2). Catalysed by NADH-quinone oxidoreductase subunit A: GT50_08510; NADH-quinone oxidoreductase subunit B: GT50_08505; NADH-quinone oxidoreductase subunit C: GT50_08500; NADH-quinone oxidoreductase subunit D: GT50_08495; NADH-quinone oxidoreductase subunit H: GT50_08490; NADH-quinone oxidoreductase subunit I: GT50_08485; NADH-quinone oxidoreductase subunit J: GT50_08480; NADH-quinone oxidoreductase subunit K: GT50_08475; NADH-quinone oxidoreductase subunit L: GT50_08470; NADH-quinone oxidoreductase subunit M: GT50_08465; NADH-quinone oxidoreductase subunit N: GT50_08460.

[Other genes on the map]
  GT50_06410: NADH dehydrogenase [K03885; EC 1.6.5.9]
  GT50_06445: NADH dehydrogenase [K03885; EC 1.6.5.9]
  GT50_16235: menaquinol-cytochrome C reductase [K03886; EC 7.1.1.8]
  GT50_16240: cytochrome b6 [K03887; EC 7.1.1.8]
  GT50_16245: cytochrome Cbb3 [K03888; EC 7.1.1.8]
  GT50_03225: protoheme IX farnesyltransferase [K02257; EC 2.5.1.141]
  GT50_03205: cytochrome B6 [K02277; EC 7.1.1.9]
  GT50_03210: cytochrome B oxidoreductase [K02276; EC 7.1.1.9]
  GT50_03215: quinol oxidase subunit 1 [K02274; EC 7.1.1.9]
  GT50_19225: cytochrome C [K02274; EC 7.1.1.9]
  GT50_03220: cytochrome B [K02275; EC 7.1.1.9]
  GT50_19220: cytochrome B5 [K02275; EC 7.1.1.9]
  GT50_19410: cytochrome B5 [K02275; EC 7.1.1.9]
  GT50_03230: heme A synthase [K02259; EC 1.17.99.9]
  GT50_09045: quinol oxidase subunit 4 [K02829; EC 7.1.1.5]
  GT50_09050: cytochrome o ubiquinol oxidase subunit III [K02828; EC 7.1.1.5]
  GT50_09055: quinol oxidase subunit 1 [K02827; EC 7.1.1.5]
  GT50_16950: cytochrome D ubiquinol oxidase subunit I [K00425; EC 7.1.1.7]
  GT50_05900: cytochrome D ubiquinol oxidase subunit I [K00425; EC 7.1.1.7]
  GT50_16955: cytochrome D ubiquinol oxidase subunit II [K00426; EC 7.1.1.7]
  GT50_05905: membrane protein [K00426; EC 7.1.1.7]
  GT50_08530: ATP F0F1 synthase subunit alpha [K02111; EC 7.1.2.2, 7.2.2.1]
  GT50_08520: ATP F0F1 synthase subunit beta [K02112; EC 7.1.2.2, 7.2.2.1]
  GT50_08525: ATP synthase F0F1 subunit gamma [K02115]
  GT50_08535: ATP synthase F0F1 subunit delta [K02113]
  GT50_08515: ATP synthase F0F1 subunit epsilon [K02114]
  GT50_08550: ATP synthase subunit a [K02108]
  GT50_08540: ATP F0F1 synthase subunit B [K02109]
  GT50_08545: ATP synthase F0F1 subunit C [K02110]
  GT50_15925: inorganic diphosphatase [K01507; EC 3.6.1.1]
  GT50_07210: pyrophosphatase [K06019; EC 3.6.1.1]

[Modules complete in this genome]
  Cytochrome bc1 complex respiratory unit (M00151)
  Cytochrome c oxidase, prokaryotes (M00155)
  F-type ATPase, prokaryotes and chloroplasts (M00157)
